Hydrogen sulfide biosynthesis in Antrihabitans cavernicola

Class: Sulfur metabolism. Proteins placed by automatic annotation (unreviewed entries).

Sub-pathway: sulfite from sulfate
Step 1 of 3: sulfate adenylyltransferase (EC 2.7.7.4); adenylyl-sulfate kinase (EC 2.7.1.25). Genes: cysC (FOY51_24365, A0A5A7S4D9), cysC (FOY51_23305, A0A5A7S607)
  sulfate + ATP + H(+) = adenosine 5'-phosphosulfate + diphosphate [RHEA:18133]
  adenosine 5'-phosphosulfate + ATP = 3'-phosphoadenylyl sulfate + ADP + H(+) [RHEA:24152]
